CTP biosynthesis via de novo pathway in Marinobacter vinifirmus

Class: Pyrimidine metabolism. Proteins placed by automatic annotation (unreviewed entries).

Sub-pathway: UDP from UMP (UMPK route)
Step 1 of 1: UMP kinase (EC 2.7.4.22). Genes: pyrH (B9Q17_17060, A0A7Z1DXM5)
  UMP + ATP = UDP + ADP [RHEA:24400]

Sub-pathway: CTP from UDP
Step 2 of 2: CTP synthase (glutamine hydrolyzing) (EC 6.3.4.2). Genes: pyrG (B9Q17_05065, A0A7Z1DUR8)
  UTP + L-glutamine + ATP + H2O = CTP + L-glutamate + ADP + phosphate + 2 H(+) [RHEA:26426]
  L-glutamine + H2O = L-glutamate + NH4(+) [RHEA:15889]
  UTP + NH4(+) + ATP = CTP + ADP + phosphate + 2 H(+) [RHEA:16597]
